# Lipid metabolism > fatty acid biosynthesis > acetyl-CoA generation > plastidial pyruvate dehydrogenase complex

Organism: Asparagus officinalis
Source: MapMan bin assignment (PLAZA 5.0)

Lipid metabolism > fatty acid biosynthesis > acetyl-CoA generation > plastidial pyruvate dehydrogenase complex > E1 pyruvate dehydrogenase subcomplex (2):
- evm.TU.AsparagusV1_08.3110.V1.1
- evm.TU.AsparagusV1_04.1177.V1.1

Lipid metabolism > fatty acid biosynthesis > acetyl-CoA generation > plastidial pyruvate dehydrogenase complex > dihydrolipoamide acetyltransferase component E2 (2):
evm.TU.AsparagusV1_06.1521.V1.1, evm.TU.AsparagusV1_09.242.V1.1

Lipid metabolism > fatty acid biosynthesis > acetyl-CoA generation > plastidial pyruvate dehydrogenase complex > dihydrolipoamide dehydrogenase component E3 (1):
- evm.TU.AsparagusV1_01.1300.V1.1

Identifier: 5.1.2.2
Parent bin: Lipid metabolism > fatty acid biosynthesis > acetyl-CoA generation
Child terms with annotated genes: Lipid metabolism > fatty acid biosynthesis > acetyl-CoA generation > plastidial pyruvate dehydrogenase complex > E1 pyruvate dehydrogenase subcomplex (2); Lipid metabolism > fatty acid biosynthesis > acetyl-CoA generation > plastidial pyruvate dehydrogenase complex > dihydrolipoamide acetyltransferase component E2 (2); Lipid metabolism > fatty acid biosynthesis > acetyl-CoA generation > plastidial pyruvate dehydrogenase complex > dihydrolipoamide dehydrogenase component E3 (1)
